Carbohydrate-active enzymes of one genome, by CAZy family (locus or protein name [GenBank protein]).
Glycoside Hydrolases (GH) in 38 proteins; GlycosylTransferases (GT) in 38 proteins; Polysaccharide Lyases (PL) in 1 proteins; Carbohydrate Esterases (CE) in 3 proteins; Carbohydrate-Binding Modules (CBM) in 6 proteins

GH1
  HPC59_02745 (LacG) [QJZ29089.1]
  HPC59_04125 (LacG) [QJZ29349.1]
  HPC59_11980 [QJZ30744.1]
GH2
  HPC59_01460 (UidA) [QJZ28851.1]
GH3
  HPC59_04310 [QJZ29384.1]
GH4
  HPC59_00250 [QJZ28632.1]
  HPC59_03315 [QJZ29195.1]
GH13
  HPC59_11160 [QJZ30592.1]
  HPC59_11525 [QJZ30658.1]
  HPC59_00130 [QJZ28611.1]
  HPC59_03240 [QJZ29180.1]
  HPC59_03920 (TreC) [QJZ29310.1]
GH25
  HPC59_03480 [QJZ29225.1]
  HPC59_11030 [QJZ30567.1]
  HPC59_06415 [QJZ29731.1]
GH25+CBM50
  HPC59_06920 [QJZ29820.1]
GH25+CBM50+CBM50
  HPC59_05420 [QJZ29559.1]
GH29
  HPC59_00450 [QJZ28669.1]
  HPC59_10395 [QJZ30457.1]
GH30
  HPC59_01495 [QJZ28858.1]
GH31+CBM32
  HPC59_00480 [QJZ28675.1]
GH32
  HPC59_11535 [QJZ30660.1]
GH36
  HPC59_00220 [QJZ28626.1]
  HPC59_06240 [QJZ29701.1]
  HPC59_11410 [QJZ30638.1]
GH59
  HPC59_01515 [QJZ28861.1]
  HPC59_01465 [QJZ28852.1]
GH65
  HPC59_05970 [QJZ29651.1]
GH73
  HPC59_06615 [QJZ29762.1]
GH78
  HPC59_13240 [QJZ30973.1]
GH88
  HPC59_00175 [QJZ28618.1]
GH126
  HPC59_11665 [QJZ30683.1]
GH136
  HPC59_00135 [QJZ31175.1]
GH170
  HPC59_01830 [QJZ28919.1]
  HPC59_00755 [QJZ28726.1]
  HPC59_11395 [QJZ30635.1]
GT2
  HPC59_11045 [QJZ30570.1]
  HPC59_11270 [QJZ30612.1]
  HPC59_06580 [QJZ29757.1]
  HPC59_02600 [QJZ29063.1]
  HPC59_11275 [QJZ30613.1]
  HPC59_04350 [QJZ29392.1]
  HPC59_04110 [QJZ29346.1]
  HPC59_06520 [QJZ29747.1]
  HPC59_11070 [QJZ30575.1]
  HPC59_11650 [QJZ31296.1]
  HPC59_11020 [QJZ30565.1]
  HPC59_11285 [QJZ30615.1]
GT4
  HPC59_00985 [QJZ28768.1]
  HPC59_06940 [QJZ29824.1]
  HPC59_11280 [QJZ30614.1]
  HPC59_02860 [QJZ29110.1]
  HPC59_02855 [QJZ29109.1]
  HPC59_05080 [QJZ29500.1]
  HPC59_11260 [QJZ30610.1]
  HPC59_11015 [QJZ30564.1]
  HPC59_08990 [QJZ30201.1]
  HPC59_12455 [QJZ30831.1]
  HPC59_08985 [QJZ30200.1]
  HPC59_05085 [QJZ29501.1]
  HPC59_12450 [QJZ30830.1]
GT5
  HPC59_11170 (GlgA) [QJZ30593.1]
GT8
  HPC59_06225 [QJZ29698.1]
  HPC59_06535 [QJZ29750.1]
  HPC59_06230 [QJZ29699.1]
GT28
  HPC59_07645 (MurG) [QJZ29948.1]
GT32
  HPC59_11065 [QJZ30574.1]
GT35
  HPC59_11165 [QJZ31290.1]
GT51
  HPC59_09940 [QJZ30381.1]
  HPC59_04840 [QJZ29482.1]
  HPC59_08645 [QJZ30137.1]
GT119
  HPC59_07870 [QJZ29991.1]
  HPC59_07180 [QJZ29865.1]
GT122
  HPC59_10995 [QJZ30560.1]
PL12
  HPC59_00145 [QJZ28612.1]
CE4
  HPC59_10985 [QJZ30558.1]
CE9
  HPC59_02790 (NagA) [QJZ29098.1]
  HPC59_10330 (NagA) [QJZ30448.1]
CBM34+GH13
  HPC59_05965 [QJZ31238.1]
CBM48+GH13
  HPC59_11185 (GlgB) [QJZ30596.1]
CBM50
  HPC59_08155 [QJZ30047.1]

The entry described above is Lacticaseibacillus rhamnosus LV108.